Lipoprotein biosynthesis (diacylglyceryl transfer) in Acetobacter okinawensis

Class: Protein modification. Proteins placed by automatic annotation (unreviewed entries).

Member: phosphatidylglycerol--prolipoprotein diacylglyceryl transferase (EC 2.5.1.145). Genes: lgt (HK26_05665, A0A252BT00)
  L-cysteinyl-[prolipoprotein] + a 1,2-diacyl-sn-glycero-3-phospho-(1'-sn-glycerol) = an S-1,2-diacyl-sn-glyceryl-L-cysteinyl-[prolipoprotein] + sn-glycerol 1-phosphate + H(+) [RHEA:56712]
